Organism: Aequorivita soesokkakensis. Proteins placed by automatic annotation (unreviewed entries).

Member: gamma-glutamyltransferase (EC 2.3.2.2); glutathione gamma-glutamate hydrolase (EC 3.4.19.13). Genes: A7A78_12260 (A0A1A9LE16)
  an N-terminal (5-L-glutamyl)-[peptide] + an alpha-amino acid = 5-L-glutamyl amino acid + an N-terminal L-alpha-aminoacyl-[peptide] [RHEA:23904]
  glutathione + H2O = L-cysteinylglycine + L-glutamate [RHEA:28807]
  an S-substituted glutathione + H2O = an S-substituted L-cysteinylglycine + L-glutamate [RHEA:59468]

Pathway: glutathione metabolism (sulfur metabolism) in Aequorivita soesokkakensis.
